# Lipoic acid metabolism - Staphylococcus cohnii
KEGG pathway scoh00785
Organism: Staphylococcus cohnii (Prokaryotes > Bacteria > Bacilli > Staphylococcus)
The steps and any description are KEGG's general ones. This genome's genes are matched to them by orthology.
Only part of this genome's gene assignments is listed here.
Class: Metabolism > Metabolism of cofactors and vitamins

[Glycine cleavage system (module M00621, partly present)]
1. Glycine + Lipoylprotein <=> [Protein]-S8-aminomethyldihydrolipoyllysine + CO2 (R03425, EC 1.4.4.2). Catalysed by glycine cleavage system P protein (glycine dehydrogenase) subunit 2: BZ166_10705.
2. [Protein]-S8-aminomethyldihydrolipoyllysine + Tetrahydrofolate <=> Dihydrolipoylprotein + 5,10-Methylenetetrahydrofolate + Ammonia (R04125, EC 2.1.2.10). Catalysed by glycine cleavage system T protein (aminomethyltransferase): BZ166_10695.
3. Dihydrolipoylprotein <=> Lipoylprotein. Dihydrolipoylprotein + NAD+ <=> Lipoylprotein + NADH + H+ (R03815, EC 1.8.1.4). Catalysed by dihydrolipoyl dehydrogenase: BZ166_00400.
4. From the substrate of step 2: Glycine + Tetrahydrofolate => Ammonia + 5,10-Methylenetetrahydrofolate. Glycine + Tetrahydrofolate + NAD+ <=> 5,10-Methylenetetrahydrofolate + Ammonia + CO2 + NADH + H+ (R01221, EC 1.4.1.27). Catalysed by glycine cleavage system P protein (glycine dehydrogenase) subunit 2: BZ166_10705; dihydrolipoyl dehydrogenase: BZ166_00400; glycine cleavage system T protein (aminomethyltransferase): BZ166_10695; glycine cleavage system H protein: BZ166_01275.

[Further reactions]
* Dihydrolipoylprotein => Enzyme N6-(dihydrolipoyl)lysine. Dihydrolipoylprotein + Lipoyl-carrier protein E2 <=> Glycine cleavage system H + Enzyme N6-(dihydrolipoyl)lysine (R12432, EC 2.3.1.204). Catalysed by lipoyl-[GcvH]:protein N-lipoyltransferase: BZ166_02590.
* Pyruvate + Thiamin diphosphate => 2-(alpha-Hydroxyethyl)thiamine diphosphate. Pyruvate + Thiamin diphosphate <=> 2-(alpha-Hydroxyethyl)thiamine diphosphate + CO2 (R00014, EC 1.2.4.1). Catalysed by pyruvate dehydrogenase E1 component subunit alpha: BZ166_00415.
* 2-(alpha-Hydroxyethyl)thiamine diphosphate + Enzyme N6-(lipoyl)lysine <=> [Dihydrolipoyllysine-residue acetyltransferase] S-acetyldihydrolipoyllysine + Thiamin diphosphate (R03270, EC 1.2.4.1). Catalysed by pyruvate dehydrogenase E1 component subunit alpha: BZ166_00415.
* Enzyme N6-(dihydrolipoyl)lysine <=> Enzyme N6-(lipoyl)lysine. Enzyme N6-(dihydrolipoyl)lysine + NAD+ <=> Enzyme N6-(lipoyl)lysine + NADH + H+ (R07618, EC 1.8.1.4). Catalysed by dihydrolipoyl dehydrogenase: BZ166_00400.
* (R)-Lipoate => Lipoyl-AMP. ATP + (R)-Lipoate <=> Diphosphate + Lipoyl-AMP (R07770, EC 6.3.1.20). Catalysed by lipoate---protein ligase: BZ166_00710, BZ166_05505.
* Octanoic acid => [Lipoyl-carrier protein E2]-N6-octanoyl-L-lysine. ATP + Octanoic acid + Lipoyl-carrier protein E2 <=> [Lipoyl-carrier protein E2]-N6-octanoyl-L-lysine + AMP + Diphosphate (R12429, EC 6.3.1.20). Catalysed by lipoate---protein ligase: BZ166_00710, BZ166_05505.
* (R)-Lipoate => Lipoylprotein. ATP + (R)-Lipoate + Glycine cleavage system H <=> Lipoylprotein + AMP + Diphosphate (R12433, EC 6.3.1.20). Catalysed by lipoate---protein ligase: BZ166_00710, BZ166_05505.
* Dihydrolipoate => Dihydrolipoyl-AMP. ATP + Dihydrolipoate <=> Dihydrolipoyl-AMP + Diphosphate (R12434). Catalysed by lipoate---protein ligase: BZ166_00710, BZ166_05505.
* (R)-Lipoate => Enzyme N6-(lipoyl)lysine. ATP + (R)-Lipoate + Lipoyl-carrier protein E2 <=> Enzyme N6-(lipoyl)lysine + AMP + Diphosphate (R12449, EC 6.3.1.20). Catalysed by lipoate---protein ligase: BZ166_00710, BZ166_05505.
